# Bacterial secretion system - Geothrix oryzae
KEGG pathway gex03070
Organism: Geothrix oryzae (Prokaryotes > Bacteria > Acidobacteriota > Geothrix)
The steps and any description are KEGG's general ones. This genome's genes are matched to them by orthology.
Only part of this genome's gene assignments is listed here.
Class: Environmental Information Processing > Membrane transport

Gram-negative bacteria secrete a wide range of proteins whose functions include biogenesis of organelles, such as pilli and flagella, nutrient acquisition, virulence, and efflux of drugs and other toxins. Six distinct secretion systems have been shown to mediate protein export through the inner and outer membranes of Gram-negative bacteria. These pathways are highly conserved throughout the Gram-negative bacterial species. In Gram-positive bacteria, secreted proteins are commonly translocated across the single membrane by the Sec pathway or the two-arginine (Tat) pathway.

Genes:
  secA (GETHOR_17280): protein translocase subunit SecA [K03070; EC 7.4.2.8]
  GETHOR_25840: hypothetical protein [K03073]
  secY (GETHOR_27260): preprotein translocase subunit SecY [K03076]
  ffh (GETHOR_09480): signal recognition particle protein [K03106; EC 3.6.5.4]
  tatC_1 (GETHOR_05660): sec-independent protein translocase protein TatC [K03118]
  tatC_2 (GETHOR_10780): sec-independent protein translocase protein TatC [K03118]
  GETHOR_19850: hypothetical protein [K03210]
